Molybdopterin biosynthesis in Streptococcus pneumoniae TIGR4 ATCC BAA-334

Genome GCF_000006885.1 (Bacilli); 1 of 12 orthologous groups present.

- ThiF, Molybdopterin biosynthesis adenylyltransferase (COG0476; EC 2.7.7.80): SP_RS03400 (WP_078064025.1, 234 aa)
Not found in this genome: ModA (COG0725), ModB (COG4149), ModC (COG4148), MoaA (COG2896), MoaC (COG0315), MoaE (COG0314), MoaD (COG1977), MobA (COG0746), MobB (COG1763), MoeA (COG0303), MoaB (COG0521)
